Coenzyme metabolism > chlorophyll metabolism > chlorophyll biosynthesis > Mg-protoporphyrin IX monomethylester cyclase complex > catalytic component CRD1
Digitaria exilis, MapMan bin assignment (PLAZA 5.0)

Identifier: 7.13.1.3.1
Parent bin: Coenzyme metabolism > chlorophyll metabolism > chlorophyll biosynthesis > Mg-protoporphyrin IX monomethylester cyclase complex

Genes assigned to this bin (2):
- Dexi5A01G0013160
- Dexi5B01G0013420
